MapMan bin: Solute transport > carrier-mediated transport > APC superfamily > NRAMP metal cation transporter
Species: Galdieria sulphuraria
Database: MapMan bin assignment (Mercator4 X4, Ensembl Plants 39)
Identifier: 24.2.3.10
Parent bin: Solute transport > carrier-mediated transport > APC superfamily

Genes assigned to this bin (4):
- Gasu_06870 (metal ion (Mn2+-iron) transporter, Nramp family)
- Gasu_17660 (metal ion (Mn2+-iron) transporter, Nramp family)
- Gasu_26760 (metal ion (Mn2+-iron) transporter, Nramp family)
- Gasu_28670 (metal ion (Mn2+-iron) transporter, Nramp family)
